Pathway: Nicotinate and nicotinamide metabolism - Methanosarcina barkeri MS
KEGG pathway mby00760
Organism: Methanosarcina barkeri MS (Prokaryotes > Archaea > Methanobacteriota > Methanosarcina)
Derived from the reference map by orthology, which does not show that the pathway is active here.
Class: Metabolism > Metabolism of cofactors and vitamins

## NAD biosynthesis, aspartate => quinolinate => NAD (module M00115, partly present)
(1) L-Aspartate => Iminoaspartate. L-Aspartate + NAD+ <=> Iminoaspartate + NADH + H+ (R07410, EC 1.4.1.21). Catalysed by aspartate dehydrogenase: MSBRM_0820. Alternatively: L-Aspartate + NADP+ <=> Iminoaspartate + NADPH + H+ (R07407, EC 1.4.1.21). Catalysed by aspartate dehydrogenase: MSBRM_0820.
(2) Iminoaspartate => Quinolinate. Quinolinate + 2 H2O + Orthophosphate <=> Iminoaspartate + Glycerone phosphate (R04292, EC 2.5.1.72). Catalysed by quinolinate synthase: MSBRM_0819, MSBRM_1256.
(3) Quinolinate => Nicotinate D-ribonucleotide. Nicotinate D-ribonucleotide + Diphosphate + CO2 <=> Quinolinate + 5-Phospho-alpha-D-ribose 1-diphosphate (R03348, EC 2.4.2.19). Catalysed by nicotinate-nucleotide pyrophosphorylase (carboxylating): MSBRM_0248, MSBRM_0821.
(4) Nicotinate D-ribonucleotide <=> Deamino-NAD+. ATP + Nicotinate D-ribonucleotide <=> Diphosphate + Deamino-NAD+ (R03005, EC 2.7.7.1). Catalysed by nicotinamide-nucleotide adenylyltransferase: MSBRM_2696.
(5) Deamino-NAD+ => NAD+. ATP + Deamino-NAD+ + Ammonia <=> AMP + Diphosphate + NAD+ (R00189, EC 6.3.1.5). Catalysed by NAD+ synthase: MSBRM_1010, MSBRM_2686.

## Further reactions
Succinate semialdehyde => Succinate. Succinate semialdehyde + NAD+ + H2O <=> Succinate + NADH + H+ (R00713, EC 1.2.1.16). Catalysed by succinate-semialdehyde dehydrogenase / glutarate-semialdehyde dehydrogenase: MSBRM_1674, MSBRM_2853.
Succinate semialdehyde => Succinate. Succinate semialdehyde + NADP+ + H2O <=> Succinate + NADPH + H+ (R00714, EC 1.2.1.16, 1.2.1.79). Catalysed by succinate-semialdehyde dehydrogenase / glutarate-semialdehyde dehydrogenase: MSBRM_1674, MSBRM_2853.
Nicotinate D-ribonucleotide <=> Nicotinate. Nicotinate D-ribonucleotide + Diphosphate + ADP + Orthophosphate <=> Nicotinate + 5-Phospho-alpha-D-ribose 1-diphosphate + ATP + H2O + H+ (R01724, EC 6.3.4.21). Catalysed by nicotinate phosphoribosyltransferase: MSBRM_1184.
Nicotinate D-ribonucleotide => Nicotinate D-ribonucleoside. Nicotinate D-ribonucleotide + H2O <=> Nicotinate D-ribonucleoside + Orthophosphate (R03346, EC 3.1.3.5). Catalysed by 5'-nucleotidase: MSBRM_1918; 5'/3'-nucleotidase: MSBRM_3430.
Deamino-NAD+ => Nicotinate D-ribonucleotide. Deamino-NAD+ + H2O <=> AMP + Nicotinate D-ribonucleotide (R03004, EC 3.6.1.22). Catalysed by NAD+ diphosphatase: MSBRM_1985.
NAD+ => Nicotinamide D-ribonucleotide. NAD+ + H2O <=> AMP + Nicotinamide D-ribonucleotide (R00103, EC 3.6.1.22). Catalysed by NAD+ diphosphatase: MSBRM_1985.
Nicotinamide D-ribonucleotide <=> NAD+. ATP + Nicotinamide D-ribonucleotide <=> Diphosphate + NAD+ (R00137, EC 2.7.7.1). Catalysed by nicotinamide-nucleotide adenylyltransferase: MSBRM_2696.
NAD+ => NADP+. ATP + NAD+ <=> ADP + NADP+ (R00104, EC 2.7.1.23). Catalysed by NAD+ kinase: MSBRM_2240.
Nicotinamide D-ribonucleotide => Nicotinamide-beta-riboside. Nicotinamide D-ribonucleotide + H2O <=> Nicotinamide-beta-riboside + Orthophosphate (R02323, EC 3.1.3.5). Catalysed by 5'-nucleotidase: MSBRM_1918; 5'/3'-nucleotidase: MSBRM_3430.
